Organism: Capsicum annuum
Source: MapMan bin assignment (PLAZA 5.0)

Genes assigned to this bin (3):
- CAN.G1177.10
- CAN.G1177.9
- CAN.G644.7

MapMan bin: Cell cycle organisation > DNA replication > elongation > DNA polymerase epsilon complex > catalytic component POL2/POLE1
Identifier: 13.2.3.3.1
Parent bin: Cell cycle organisation > DNA replication > elongation > DNA polymerase epsilon complex
